Pentose phosphate pathway in Deinococcus yavapaiensis KR-236

Class: Carbohydrate degradation. Proteins placed by automatic annotation (unreviewed entries).

Sub-pathway: D-ribose 5-phosphate from D-ribulose 5-phosphate (non-oxidative stage)
Step 1 of 1: ribose-5-phosphate isomerase (EC 5.3.1.6). Genes: rpiA (DES52_12627, A0A318S3H1)
  aldehydo-D-ribose 5-phosphate = D-ribulose 5-phosphate [RHEA:14657]

Sub-pathway: D-glyceraldehyde 3-phosphate and beta-D-fructose 6-phosphate from D-ribose 5-phosphate and D-xylulose 5-phosphate (non-oxidative stage)
Step 2 of 3: transaldolase (EC 2.2.1.2). Genes: tal (DES52_105273, A0A318S6W3)
  D-sedoheptulose 7-phosphate + D-glyceraldehyde 3-phosphate = D-erythrose 4-phosphate + beta-D-fructose 6-phosphate [RHEA:17053]

Sub-pathway: D-ribulose 5-phosphate from D-glucose 6-phosphate (oxidative stage)
Step 1 of 3: glucose-6-phosphate dehydrogenase (NADP(+)) (EC 1.1.1.49); glucose-6-phosphate dehydrogenase [NAD(P)(+)] (EC 1.1.1.363). Genes: zwf (DES52_10132, A0A318SAY6)
  D-glucose 6-phosphate + NADP(+) = 6-phospho-D-glucono-1,5-lactone + NADPH + H(+) [RHEA:15841]
Step 2 of 3: 6-phosphogluconolactonase (EC 3.1.1.31). Genes: pgl (DES52_10130, A0A318SSN8)
  6-phospho-D-glucono-1,5-lactone + H2O = 6-phospho-D-gluconate + H(+) [RHEA:12556]
Step 3 of 3: phosphogluconate dehydrogenase (NADP(+)-dependent, decarboxylating) (EC 1.1.1.44). Genes: DES52_12534 (A0A318S1X0)
  6-phospho-D-gluconate + NADP(+) = D-ribulose 5-phosphate + CO2 + NADPH [RHEA:10116]
